# Coenzyme metabolism > S-adenosyl methionine (SAM) cycle > S-adenosyl homocysteine hydrolase

Organism: Chondrus crispus
Source: MapMan bin assignment (Mercator4 X4, Ensembl Plants 39)

Genes assigned to this bin (1):
- CHC_T00009343001 (S-adenosyl-L-homocysteine hydrolase)

Identifier: 7.3.2
Parent bin: Coenzyme metabolism > S-adenosyl methionine (SAM) cycle
